Organism: Cafeteria roenbergensis. Proteins placed by automatic annotation (unreviewed entries).

Other members. Genes: FNF29_00822 (A0A5A8CY83)

Pathway: S-adenosylmethioninamine biosynthesis (amine and polyamine biosynthesis) in Cafeteria roenbergensis.
